Multi-process regulation > pyrophosphate homeostasis > plastidial pyrophosphatase
Cenchrus purpureus, MapMan bin assignment (PLAZA 5.0)

Identifier: 27.6.2
Parent bin: Multi-process regulation > pyrophosphate homeostasis

Genes assigned to this bin (3):
- GWHGAORA060870
- GWHGAORA025414
- GWHGAORA060934
